Phenylalanine metabolism - Halorarum halophilum
KEGG pathway halg00360
Organism: Halorarum halophilum (Prokaryotes > Archaea > Methanobacteriota > Halorarum)
The steps and any description are KEGG's general ones. This genome's genes are matched to them by orthology.
Class: Metabolism > Amino acid metabolism

Reactions
* trans-3-Hydroxycinnamate => trans-2,3-Dihydroxycinnamate. trans-3-Hydroxycinnamate + Oxygen + NADH + H+ <=> trans-2,3-Dihydroxycinnamate + H2O + NAD+ (R06787, EC 1.14.13.127). Catalysed by 3-(3-hydroxy-phenyl)propionate hydroxylase: HUG10_18580.
* Phenylacetyl-CoA => 2-(1,2-Epoxy-1,2-dihydrophenyl)acetyl-CoA. Phenylacetyl-CoA + Oxygen + NADPH + H+ <=> 2-(1,2-Epoxy-1,2-dihydrophenyl)acetyl-CoA + H2O + NADP+ (R09838, EC 1.14.13.149). Catalysed by ring-1,2-phenylacetyl-CoA epoxidase subunit PaaA: paaA (HUG10_03895); ring-1,2-phenylacetyl-CoA epoxidase subunit PaaB: HUG10_03890; ring-1,2-phenylacetyl-CoA epoxidase subunit PaaC: paaC (HUG10_03885).
* (3S)-3-Hydroxyadipyl-CoA => 3-Oxoadipyl-CoA. (3S)-3-Hydroxyadipyl-CoA + NAD+ <=> 3-Oxoadipyl-CoA + NADH + H+ (R06941, EC 1.1.1.157). Catalysed by 3-hydroxybutyryl-CoA dehydrogenase: HUG10_03940, HUG10_06735.
* 3-(3-Hydroxyphenyl)propanoic acid => 3-(2,3-Dihydroxyphenyl)propanoate. 3-(3-Hydroxyphenyl)propanoic acid + Oxygen + NADH + H+ <=> 3-(2,3-Dihydroxyphenyl)propanoate + H2O + NAD+ (R06786, EC 1.14.13.127). Catalysed by 3-(3-hydroxy-phenyl)propionate hydroxylase: HUG10_18580.
* Phenylacetyl-CoA => Phenylacetic acid. Phenylacetyl-CoA + H2O <=> Phenylacetic acid + CoA (R09840, EC 3.1.2.-). Catalysed by acyl-CoA thioesterase: HUG10_08770.
* Phenyllactate <=> Phenylpyruvate. Phenyllactate + NAD+ <=> Phenylpyruvate + NADH + H+ (R01370, EC 1.1.1.237). Catalysed by hydroxycarboxylate dehydrogenase B: HUG10_07180.
* Phenylpyruvate <=> L-Phenylalanine. L-Phenylalanine + 2-Oxoglutarate <=> Phenylpyruvate + L-Glutamate (R00694, EC 2.6.1.1, 2.6.1.9). Catalysed by aspartate aminotransferase: HUG10_05280, HUG10_08425, HUG10_14010, HUG10_14920; histidinol-phosphate aminotransferase: HUG10_05835.
* 2-Phenylacetamide => Phenylacetic acid. 2-Phenylacetamide + H2O <=> Phenylacetic acid + Ammonia (R02540, EC 3.5.1.4). Catalysed by amidase: HUG10_18490, HUG10_13980, HUG10_14400.
* L-Phenylalanine => 2-Phenylacetamide. L-Phenylalanine + Oxygen <=> 2-Phenylacetamide + CO2 (R00698, EC 1.11.1.21). Catalysed by catalase-peroxidase: katG (HUG10_09585).
* Phenyllactate <=> Phenylpyruvate. Phenyllactate + NADP+ <=> Phenylpyruvate + NADPH + H+ (R01371, EC 1.1.1.237). Catalysed by hydroxycarboxylate dehydrogenase B: HUG10_07180.
* Phenylethyl alcohol <=> Phenylacetaldehyde. Phenylethyl alcohol + NAD+ <=> Phenylacetaldehyde + NADH + H+ (R02611, EC 1.1.1.90). Catalysed by aryl-alcohol dehydrogenase: HUG10_14280.
